Organism: Leucobacter triazinivorans. Proteins placed by automatic annotation (unreviewed entries).

Sub-pathway: 5-phospho-alpha-D-ribose 1-diphosphate from D-ribose 5-phosphate (route I)
Step 1 of 1: ribose-phosphate diphosphokinase (EC 2.7.6.1). Genes: prs (EVS81_13510, A0A4P6KHG8)
  D-ribose 5-phosphate + ATP = 5-phospho-alpha-D-ribose 1-diphosphate + AMP + H(+) [RHEA:15609]

Pathway: 5-phospho-alpha-D-ribose 1-diphosphate biosynthesis (metabolic intermediate biosynthesis) in Leucobacter triazinivorans.
